L-methionine biosynthesis via de novo pathway in Marivivens niveibacter

Class: Amino-acid biosynthesis. Proteins placed by automatic annotation (unreviewed entries).

Sub-pathway: L-homocysteine from O-succinyl-L-homoserine
Step 1 of 1. Genes: metZ (BVC71_02525, A0A251X0Z0)
  O-succinyl-L-homoserine + hydrogen sulfide = L-homocysteine + succinate [RHEA:27826]

Sub-pathway: L-homoserine from L-aspartate
Step 1 of 3: aspartate kinase (EC 2.7.2.4). Genes: BVC71_09300 (A0A251WXQ8)
  L-aspartate + ATP = 4-phospho-L-aspartate + ADP [RHEA:23776]
Step 2 of 3: aspartate-semialdehyde dehydrogenase (EC 1.2.1.11). Genes: asd (BVC71_08375, A0A251WZC5), asd (BVC71_00890, A0A251X0J4)
  L-aspartate 4-semialdehyde + phosphate + NADP(+) = 4-phospho-L-aspartate + NADPH + H(+) [RHEA:24284]

Sub-pathway: L-methionine from L-homocysteine (MetH route)
Step 1 of 1: methionine synthase (EC 2.1.1.13). Genes: BVC71_05565 (A0A251X3P0)
  (6S)-5-methyl-5,6,7,8-tetrahydrofolate + L-homocysteine = (6S)-5,6,7,8-tetrahydrofolate + L-methionine [RHEA:11172]

Sub-pathway: O-acetyl-L-homoserine from L-homoserine
Step 1 of 1: homoserine O-acetyltransferase (EC 2.3.1.31). Genes: metAA (BVC71_04755, A0A251X2H0)
  L-homoserine + acetyl-CoA = O-acetyl-L-homoserine + CoA [RHEA:13701]

Not placed at a step:
Other members. Genes: BVC71_10830 (A0A251WYI2)
